One subsystem of Gut microbiome atlas model msp_1298, a genome-scale metabolic model of unclassified Clostridiales 5 (metagenomic species pangenome msp_1298): 5 reactions.
The model file names no subsystems; reactions are grouped by the subsystem or pathway that their identifiers have in BiGG, VMH, KEGG or MetaCyc, so a group may be only a fragment of its pathway.

1. ATP:D-glucose 6-phosphotransferase, EC 2.7.1.1, 2.7.1.7
   ATP + D-Mannose -> ADP + D-mannose-6-phosphate  (cytosol)

2. D-Mannose 6-phosphate 1,6-phosphomutase, EC 5.4.2.8
   D-mannose-6-phosphate <-> D-Mannose1-phosphate  (cytosol)

3. GTP:alpha-D-mannose-1-phosphate guanylyltransferase, EC 2.7.7.13
   GTP + D-Mannose1-phosphate <-> PPi + GDP-mannose  (cytosol)

4. rxn01619, EC 4.1.2.-
   2-Dehydro-3-deoxy-L-rhamnonate <-> Pyruvate + L-Lactaldehyde  (cytosol)

5. ATP:L-rhamnulose 1-phosphotransferase, EC 2.7.1.5
   ATP + L-Rhamnulose <-> ADP + L-Rhamnulose 1-phosphate  (cytosol)

Subsystem: Fructose and mannose metabolism